Organism: Falsirhodobacter algicola. Proteins placed by automatic annotation (unreviewed entries).

Other members. Genes: GR316_01775 (A0A8J8SK90)

Pathway: UDP-alpha-D-xylose biosynthesis (nucleotide-sugar biosynthesis) in Falsirhodobacter algicola.
